# RNA polymerase - Bacillus infantis
KEGG pathway bif03020
Organism: Bacillus infantis (Prokaryotes > Bacteria > Bacilli > Bacillus)
Genes are placed on KEGG's reference pathway by orthology. The organism may not use every step.
Class: Genetic Information Processing > Transcription

## Genes
  N288_00705: DNA-directed RNA polymerase subunit beta [K03043; EC 2.7.7.6]
  N288_00710: DNA-directed RNA polymerase subunit beta' [K03046; EC 2.7.7.6]
  N288_00880: DNA-directed RNA polymerase subunit alpha [K03040; EC 2.7.7.6]
  N288_09395: DNA-directed RNA polymerase subunit omega [K03060; EC 2.7.7.6]
  N288_23915: DNA-directed RNA polymerase subunit delta [K03048]
